A KEGG organism pathway
Organism: Acidithiobacillus sp. YTS05 (Prokaryotes > Bacteria > other Pseudomonadota > Acidithiobacillus)
Derived from the reference map by orthology, which does not show that the pathway is active here.

## Reaction sequence 1 (genes listed for only part of it)
Step 1: Pyruvate => (R)-2-Methylmalate. Reaction R07399. No gene is listed for this step.
Step 2: (R)-2-Methylmalate <=> 2-Methylmaleate. (R)-2-Methylmalate <=> 2-Methylmaleate + H2O (R03896, EC 4.2.1.35). Catalysed by 3-isopropylmalate/(R)-2-methylmalate dehydratase large subunit: leuC (MQE22_09465); 3-isopropylmalate/(R)-2-methylmalate dehydratase small subunit: leuD (MQE22_09455).
Step 3: 2-Methylmaleate <=> D-erythro-3-Methylmalate. 2-Methylmaleate + H2O <=> D-erythro-3-Methylmalate (R03898, EC 4.2.1.35). Catalysed by 3-isopropylmalate/(R)-2-methylmalate dehydratase large subunit: leuC; 3-isopropylmalate/(R)-2-methylmalate dehydratase small subunit: leuD.
Step 4: D-erythro-3-Methylmalate <=> 2-Oxobutanoate. 2-Oxobutanoate + CO2 + NADH + H+ <=> D-erythro-3-Methylmalate + NAD+ (R00994, EC 1.1.1.85). Catalysed by 3-isopropylmalate dehydrogenase: leuB (MQE22_07735).

## Further reactions
- Pyruvate => (S)-2-Acetolactate. (S)-2-Acetolactate + CO2 <=> 2 Pyruvate (R00226, EC 2.2.1.6). Catalysed by acetolactate synthase I/II/III large subunit: ilvB (MQE22_03850); acetolactate synthase I/III small subunit: ilvN (MQE22_03855).
- Itaconate <=> Itaconyl-CoA. ATP + Itaconate + CoA <=> ADP + Orthophosphate + Itaconyl-CoA (R02404, EC 6.2.1.5). Catalysed by succinyl-CoA synthetase alpha subunit: sucD (MQE22_02390); succinyl-CoA synthetase beta subunit: sucC (MQE22_02380).

The pathway described above: C5-Branched dibasic acid metabolism - Acidithiobacillus sp. YTS05
KEGG pathway aciy00660
Class: Metabolism > Carbohydrate metabolism
